MapMan bin: Cellular respiration > oxidative phosphorylation > NADH dehydrogenase complex > module N (electron input) > component NQO1
Species: Acer truncatum
Database: MapMan bin assignment (PLAZA 5.0)
Identifier: 2.4.1.1.1
Parent bin: Cellular respiration > oxidative phosphorylation > NADH dehydrogenase complex > module N (electron input)

Genes assigned to this bin (1):
- Atru.chr11.2286
